MapMan bin: Phytohormone action > strigolactone > biosynthesis > oxidoreductase (LBO)
Species: Oryza brachyantha
Database: MapMan bin assignment (PLAZA 5.0)
Identifier: 11.9.1.5
Parent bin: Phytohormone action > strigolactone > biosynthesis

Genes assigned to this bin (1):
- LOC102720655 (protein SRG1-like)
